One subsystem of EMBL GEMs Spiroplasma mirum ATCC 29335 SMCA, a genome-scale metabolic model of Spiroplasma mirum ATCC 29335 SMCA: 4 reactions and 2 genes.
The model file names no subsystems; reactions are grouped by the subsystem or pathway that their identifiers have in BiGG, VMH, KEGG or MetaCyc, so a group may be only a fragment of its pathway.

reaction | equation | compartment | EC | gene rule | PMID
Alanyl aminopeptidase (cys-gly) | Cys-Gly + H2O → L-Cysteine + Glycine | cytosol | 3.4.13.18 | WP_051413781.1 | -
3',5'-bisphosphate nucleotidase | H2O + Adenosine 3',5'-bisphosphate → AMP + Phosphate | cytosol | 3.1.3.7 | - | -
Sulfate adenyltransferase | ATP + GTP + H2O + Sulfate → Adenosine 5'-phosphosulfate + GDP + Phosphate + Diphosphate | cytosol | 2.7.7.4 | WP_025316900.1 | -
Adenylyl-sulfate kinase | Adenosine 5'-phosphosulfate + ATP → ADP + H+ + 3'-Phosphoadenylyl sulfate | cytosol | 2.7.1.25 | - | -

Subsystem: Cysteine Metabolism